A KEGG organism pathway
Organism: Daphnia pulicaria (Eukaryotes > Animals > other Arthropods > Crustaceans)
The steps and any description are KEGG's general ones. This genome's genes are matched to them by orthology.

[Reactions]
  1D-myo-Inositol 3-phosphate => myo-Inositol. 1D-myo-Inositol 3-phosphate + H2O <=> myo-Inositol + Orthophosphate (R01187, EC 3.1.3.25). Catalysed by myo-inositol-1(or 4)-monophosphatase: 124328897, 124329183.
  myo-Inositol + CDP-diacylglycerol => 1-Phosphatidyl-D-myo-inositol. CDP-diacylglycerol + myo-Inositol <=> CMP + 1-Phosphatidyl-D-myo-inositol (R01802, EC 2.7.8.11). Catalysed by CDP-diacylglycerol--inositol 3-phosphatidyltransferase: 124315592.
  1-Phosphatidyl-D-myo-inositol => 1,2-Diacyl-sn-glycerol + Inositol 1-phosphate. 1-Phosphatidyl-D-myo-inositol + H2O <=> Inositol 1-phosphate + 1,2-Diacyl-sn-glycerol (R03332, EC 3.1.4.11). Catalysed by phosphatidylinositol phospholipase C, gamma-1: 124316127, sl (124326988); phosphatidylinositol phospholipase C, delta: 124345381, 124310937, 124313144, 124348540; phosphatidylinositol phospholipase C, beta: norpA (124328293), Plc21C (124328701).
  Inositol 1-phosphate => myo-Inositol. Inositol 1-phosphate + H2O <=> myo-Inositol + Orthophosphate (R01185, EC 3.1.3.25). Catalysed by myo-inositol-1(or 4)-monophosphatase: 124328897, 124329183.
  1,2-Diacyl-sn-glycerol => Phosphatidate. ATP + 1,2-Diacyl-sn-glycerol <=> ADP + Phosphatidate (R02240, EC 2.7.1.107). Catalysed by diacylglycerol kinase (ATP): 124343027, Dgk (124320240), Dgkepsilon (124320328), 124316125.
  Phosphatidate => CDP-diacylglycerol. CTP + Phosphatidate <=> Diphosphate + CDP-diacylglycerol (R01799, EC 2.7.7.41). Catalysed by phosphatidate cytidylyltransferase: Cds (124349692).
  1-Phosphatidyl-D-myo-inositol => 1-Phosphatidyl-1D-myo-inositol 4-phosphate. ATP + 1-Phosphatidyl-D-myo-inositol <=> ADP + 1-Phosphatidyl-1D-myo-inositol 4-phosphate (R03361, EC 2.7.1.67). Catalysed by phosphatidylinositol 4-kinase A: 124328475, 124340575; phosphatidylinositol 4-kinase type 2: Pi4KIIalpha (124315081); phosphatidylinositol 4-kinase B: fwd (124310724).
  1-Phosphatidyl-1D-myo-inositol 4-phosphate => 1-Phosphatidyl-D-myo-inositol 4,5-bisphosphate. ATP + 1-Phosphatidyl-1D-myo-inositol 4-phosphate <=> ADP + 1-Phosphatidyl-D-myo-inositol 4,5-bisphosphate (R03469, EC 2.7.1.68). Catalysed by 1-phosphatidylinositol-4-phosphate 5-kinase: 124320829, 124339791.
  1-Phosphatidyl-D-myo-inositol 4,5-bisphosphate => D-myo-Inositol 1,4,5-trisphosphate + 1,2-Diacyl-sn-glycerol. 1-Phosphatidyl-D-myo-inositol 4,5-bisphosphate + H2O <=> D-myo-Inositol 1,4,5-trisphosphate + 1,2-Diacyl-sn-glycerol (R03435, EC 3.1.4.11). Catalysed by phosphatidylinositol phospholipase C, gamma-1: 124316127, sl; phosphatidylinositol phospholipase C, delta: 124345381, 124310937, 124313144, 124348540; phosphatidylinositol phospholipase C, beta: norpA, Plc21C.
  myo-Inositol 4-phosphate => myo-Inositol. myo-Inositol 4-phosphate + H2O <=> myo-Inositol + Orthophosphate (R01186, EC 3.1.3.25). Catalysed by myo-inositol-1(or 4)-monophosphatase: 124328897, 124329183.
  D-myo-Inositol 1,4,5-trisphosphate => 1D-myo-Inositol 1,3,4,5-tetrakisphosphate. ATP + D-myo-Inositol 1,4,5-trisphosphate <=> ADP + 1D-myo-Inositol 1,3,4,5-tetrakisphosphate (R03433, EC 2.7.1.127). Catalysed by 1D-myo-inositol-triphosphate 3-kinase: IP3K2 (124340949), IP3K1 (124327173).
  1D-myo-Inositol 1,3,4-trisphosphate => 1D-myo-Inositol 1,3,4,6-tetrakisphosphate. ATP + 1D-myo-Inositol 1,3,4-trisphosphate <=> ADP + 1D-myo-Inositol 1,3,4,6-tetrakisphosphate (R03429, EC 2.7.1.159). Catalysed by inositol-1,3,4-trisphosphate 5/6-kinase / inositol-tetrakisphosphate 1-kinase: 124340425.
  1D-myo-Inositol 1,3,4,6-tetrakisphosphate => 1D-myo-Inositol 1,3,4,5,6-pentakisphosphate. ATP + 1D-myo-Inositol 1,3,4,6-tetrakisphosphate <=> ADP + 1D-myo-Inositol 1,3,4,5,6-pentakisphosphate (R03478, EC 2.7.1.140). Catalysed by inositol-polyphosphate multikinase: Ipk2 (124349919).
  Phytic acid => 1-Diphosinositol pentakisphosphate. ATP + Phytic acid <=> ADP + 1-Diphosinositol pentakisphosphate (R05799, EC 2.7.4.24). Catalysed by inositol-hexakisphosphate/diphosphoinositol-pentakisphosphate 1-kinase: 124315110.
  1-Diphosinositol pentakisphosphate => 1D-myo-Inositol 1,5-bis(diphosphate) 2,3,4,6-tetrakisphosphate. ATP + 1-Diphosinositol pentakisphosphate <=> ADP + 1D-myo-Inositol 1,5-bis(diphosphate) 2,3,4,6-tetrakisphosphate (R10548, EC 2.7.4.21). Catalysed by inositol-hexakisphosphate 5-kinase: 124344184, 124350575.
  Phytic acid => 5-PP-InsP5. ATP + Phytic acid <=> ADP + 5-PP-InsP5 (R09087, EC 2.7.4.21). Catalysed by inositol-hexakisphosphate 5-kinase: 124344184, 124350575.
  5-PP-InsP5 => 1D-myo-Inositol 1,5-bis(diphosphate) 2,3,4,6-tetrakisphosphate. ATP + 5-PP-InsP5 <=> ADP + 1D-myo-Inositol 1,5-bis(diphosphate) 2,3,4,6-tetrakisphosphate (R08964, EC 2.7.4.24). Catalysed by inositol-hexakisphosphate/diphosphoinositol-pentakisphosphate 1-kinase: 124315110.
  1D-myo-Inositol 1,3,4,5-tetrakisphosphate => 1D-myo-Inositol 1,3,4,5,6-pentakisphosphate. ATP + 1D-myo-Inositol 1,3,4,5-tetrakisphosphate <=> ADP + 1D-myo-Inositol 1,3,4,5,6-pentakisphosphate (R10953, EC 2.7.1.151). Catalysed by inositol-polyphosphate multikinase: Ipk2.
  D-myo-Inositol 1,4,5-trisphosphate => 1D-myo-Inositol 1,4,5,6-tetrakisphosphate. ATP + D-myo-Inositol 1,4,5-trisphosphate <=> ADP + 1D-myo-Inositol 1,4,5,6-tetrakisphosphate (R05800, EC 2.7.1.151). Catalysed by inositol-polyphosphate multikinase: Ipk2.
  1D-myo-Inositol 1,4,5,6-tetrakisphosphate => 1D-myo-Inositol 1,3,4,5,6-pentakisphosphate. ATP + 1D-myo-Inositol 1,4,5,6-tetrakisphosphate <=> ADP + 1D-myo-Inositol 1,3,4,5,6-pentakisphosphate (R05801, EC 2.7.1.151). Catalysed by inositol-polyphosphate multikinase: Ipk2.
  1-Phosphatidyl-D-myo-inositol 4,5-bisphosphate => 1-Phosphatidyl-1D-myo-inositol 4-phosphate. 1-Phosphatidyl-D-myo-inositol 4,5-bisphosphate + H2O <=> 1-Phosphatidyl-1D-myo-inositol 4-phosphate + Orthophosphate (R04404, EC 3.1.3.36). Catalysed by inositol polyphosphate 5-phosphatase INPP5B/F: Ocrl (124349453); inositol polyphosphate 5-phosphatase INPP5E: INPP5E (124343659); synaptojanin: Synj (124327573).
  1-Phosphatidyl-1D-myo-inositol 4-phosphate => 1-Phosphatidyl-1D-myo-inositol 3,4-bisphosphate. ATP + 1-Phosphatidyl-1D-myo-inositol 4-phosphate <=> ADP + 1-Phosphatidyl-1D-myo-inositol 3,4-bisphosphate (R05795, EC 2.7.1.154). Catalysed by phosphatidylinositol-4-phosphate 3-kinase: 124344258; phosphoinositide-3-kinase regulatory subunit alpha/beta/delta: 124337040, 124336876.
  1-Phosphatidyl-1D-myo-inositol 3-phosphate => 1-Phosphatidyl-D-myo-inositol. 1-Phosphatidyl-1D-myo-inositol 3-phosphate + H2O <=> 1-Phosphatidyl-D-myo-inositol + Orthophosphate (R03363, EC 3.1.3.67). Catalysed by phosphatidylinositol-3,4,5-trisphosphate 3-phosphatase and dual-specificity protein phosphatase PTEN: 124311062.
  1-Phosphatidyl-D-myo-inositol => 1-Phosphatidyl-1D-myo-inositol 3-phosphate. ATP + 1-Phosphatidyl-D-myo-inositol <=> ADP + 1-Phosphatidyl-1D-myo-inositol 3-phosphate (R03362, EC 2.7.1.137, 2.7.1.154). Catalysed by phosphatidylinositol 3-kinase: Pi3K59F (124320816); phosphatidylinositol-4-phosphate 3-kinase: 124344258; phosphoinositide-3-kinase regulatory subunit alpha/beta/delta: 124337040, 124336876.
  1-Phosphatidyl-1D-myo-inositol 3-phosphate => 1-Phosphatidyl-1D-myo-inositol 3,5-bisphosphate. ATP + 1-Phosphatidyl-1D-myo-inositol 3-phosphate <=> ADP + 1-Phosphatidyl-1D-myo-inositol 3,5-bisphosphate (R05802, EC 2.7.1.150). Catalysed by 1-phosphatidylinositol-3-phosphate 5-kinase: fab1 (124314588).
  1-Phosphatidyl-1D-myo-inositol 3,5-bisphosphate => 1-Phosphatidyl-1D-myo-inositol 5-phosphate. 1-Phosphatidyl-1D-myo-inositol 3,5-bisphosphate + H2O <=> 1-Phosphatidyl-1D-myo-inositol 5-phosphate + Orthophosphate (R10928, EC 3.1.3.95). Catalysed by myotubularin-related protein 1/2: mtm (124316200); myotubularin-related protein 3/4: 124327501; myotubularin-related protein 6/7/8: Mtmr6 (124316161).
  1-Phosphatidyl-1D-myo-inositol 5-phosphate => 1-Phosphatidyl-D-myo-inositol 4,5-bisphosphate. ATP + 1-Phosphatidyl-1D-myo-inositol 5-phosphate <=> ADP + 1-Phosphatidyl-D-myo-inositol 4,5-bisphosphate (R05803, EC 2.7.1.149). Catalysed by 1-phosphatidylinositol-5-phosphate 4-kinase: PIP4K (124335872).
  1-Phosphatidyl-D-myo-inositol 4,5-bisphosphate => Phosphatidylinositol-3,4,5-trisphosphate. ATP + 1-Phosphatidyl-D-myo-inositol 4,5-bisphosphate <=> ADP + Phosphatidylinositol-3,4,5-trisphosphate (R04545, EC 2.7.1.153). Catalysed by phosphatidylinositol-4,5-bisphosphate 3-kinase catalytic subunit alpha/beta/delta: 124342342, Pi3K92E (124343484); phosphoinositide-3-kinase regulatory subunit alpha/beta/delta: 124337040, 124336876.
  Phosphatidylinositol-3,4,5-trisphosphate => 1-Phosphatidyl-D-myo-inositol 4,5-bisphosphate. Phosphatidylinositol-3,4,5-trisphosphate + H2O <=> 1-Phosphatidyl-D-myo-inositol 4,5-bisphosphate + Orthophosphate (R04513, EC 3.1.3.67). Catalysed by phosphatidylinositol-3,4,5-trisphosphate 3-phosphatase and dual-specificity protein phosphatase PTEN: 124311062.
  1-Phosphatidyl-D-myo-inositol 4,5-bisphosphate => 1-Phosphatidyl-1D-myo-inositol 5-phosphate. 1-Phosphatidyl-D-myo-inositol 4,5-bisphosphate + H2O <=> 1-Phosphatidyl-1D-myo-inositol 5-phosphate + Orthophosphate (R08981, EC 3.1.3.78). Catalysed by phosphatidylinositol-4,5-bisphosphate 4-phosphatase: 124329188, 124337736, 124337737.
  Phosphatidylinositol-3,4,5-trisphosphate => 1-Phosphatidyl-1D-myo-inositol 3,4-bisphosphate. Phosphatidylinositol-3,4,5-trisphosphate + H2O <=> 1-Phosphatidyl-1D-myo-inositol 3,4-bisphosphate + Orthophosphate (R09827, EC 3.1.3.36). Catalysed by inositol polyphosphate 5-phosphatase INPP5B/F: Ocrl; inositol polyphosphate 5-phosphatase INPP5E: INPP5E; synaptojanin: Synj.
  1-Phosphatidyl-1D-myo-inositol 4-phosphate => 1,2-Diacyl-sn-glycerol + 1D-myo-Inositol 1,4-bisphosphate. 1-Phosphatidyl-1D-myo-inositol 4-phosphate + H2O <=> 1D-myo-Inositol 1,4-bisphosphate + 1,2-Diacyl-sn-glycerol (R10952, EC 3.1.4.11). Catalysed by phosphatidylinositol phospholipase C, gamma-1: 124316127, sl; phosphatidylinositol phospholipase C, delta: 124345381, 124310937, 124313144, 124348540; phosphatidylinositol phospholipase C, beta: norpA, Plc21C.
  1-Phosphatidyl-1D-myo-inositol 4-phosphate => 1-Phosphatidyl-D-myo-inositol. 1-Phosphatidyl-1D-myo-inositol 4-phosphate + H2O <=> 1-Phosphatidyl-D-myo-inositol + Orthophosphate (R11680, EC 3.1.3.-). Catalysed by phosphatidylinositol 4-phosphatase: Sac1 (124316214); phosphatidylinositol 4-phosphatase: sp3 (124314403).
  1-Phosphatidyl-D-myo-inositol => 1-Phosphatidyl-1D-myo-inositol 5-phosphate. ATP + 1-Phosphatidyl-D-myo-inositol <=> ADP + 1-Phosphatidyl-1D-myo-inositol 5-phosphate (R10951, EC 2.7.1.150). Catalysed by 1-phosphatidylinositol-3-phosphate 5-kinase: fab1.

[Other genes on the map]
  124343712: inositol monophosphatase 3-like [K15759; EC 3.1.3.7]
  124315091: inositol 1,4,5-trisphosphate receptor-like [K04958]
  Pkc53E (124337868): protein kinase C, brain isozyme-like isoform X1 [K02677; EC 2.7.11.13]
  124342292: calmodulin [K02183]
  124315552: calmodulin-A-like [K02183]

Name of this pathway: Phosphatidylinositol signaling system - Daphnia pulicaria
KEGG pathway dpz04070
Class: Environmental Information Processing > Signal transduction
